Menaquinone biosynthesis in Dyella japonica A8

Class: Quinol/quinone metabolism. Proteins placed by automatic annotation (unreviewed entries).

Sub-pathway: menaquinol from 1,4-dihydroxy-2-naphthoate
Step 2 of 2: demethylmenaquinone methyltransferase (EC 2.1.1.163); 2-methoxy-6-polyprenyl-1,4-benzoquinol methylase (EC 2.1.1.201). Genes: ubiE (HY57_02345, A0A075JWC5)
  a 2-demethylmenaquinol + S-adenosyl-L-methionine = a menaquinol + S-adenosyl-L-homocysteine + H(+) [RHEA:42640]
  a 2-methoxy-6-(all-trans-polyprenyl)benzene-1,4-diol + S-adenosyl-L-methionine = a 5-methoxy-2-methyl-3-(all-trans-polyprenyl)benzene-1,4-diol + S-adenosyl-L-homocysteine + H(+) [RHEA:28286]
